Lipoprotein biosynthesis (diacylglyceryl transfer) in Kytococcus schroeteri

Class: Protein modification. Proteins placed by automatic annotation (unreviewed entries).

Member: phosphatidylglycerol--prolipoprotein diacylglyceryl transferase (EC 2.5.1.145). Genes: lgt (CYJ76_07775, A0A2I1P9Y6)
  L-cysteinyl-[prolipoprotein] + a 1,2-diacyl-sn-glycero-3-phospho-(1'-sn-glycerol) = an S-1,2-diacyl-sn-glyceryl-L-cysteinyl-[prolipoprotein] + sn-glycerol 1-phosphate + H(+) [RHEA:56712]
